Streptomyces decoyicus NRRL 2666
================================

Carbohydrate-active enzymes of this genome, by CAZy family (locus or protein name [GenBank protein]).
Taxonomy ID: 249567
Lineage: cellular organisms; Bacteria; Bacillati; Actinomycetota; Actinomycetes; Kitasatosporales; Streptomycetaceae; Streptomyces
Glycoside Hydrolases (GH) in 94 proteins; GlycosylTransferases (GT) in 59 proteins; Polysaccharide Lyases (PL) in 1 proteins; Carbohydrate Esterases (CE) in 7 proteins; Auxiliary Activitys (AA) in 4 proteins; Carbohydrate-Binding Modules (CBM) in 23 proteins

GH1 (3): K7C20_15060 (fragment) [QZY16408.1]; K7C20_12280 [QZY15939.1]; K7C20_33610 [QZY19553.1]
GH2 (1): K7C20_31910 [QZY19264.1]
GH3 (3): K7C20_11705 [QZY15847.1]; K7C20_13195 [QZY16094.1]; K7C20_24755 [QZY18056.1]
GH4 (2): K7C20_12330 [QZY15948.1]; K7C20_12900 [QZY16047.1]
GH5 (3): K7C20_35075 [QZY19805.1]; K7C20_35325 [QZY20980.1]; K7C20_33520 [QZY19538.1]
GH6 (1): K7C20_13580 [QZY16158.1]
GH13 (9): K7C20_10550 [QZY15649.1]; K7C20_10600 [QZY15657.1]; K7C20_01230 [QZY14039.1]; K7C20_10580 [QZY15654.1]; K7C20_32045 [QZY19286.1]; K7C20_28785 [QZY18752.1]; K7C20_28685 (TreY) [QZY18738.1]; K7C20_25690 [QZY18221.1]; K7C20_25685 (TreS) [QZY18220.1]
GH15 (4): K7C20_01590 [QZY14099.1]; K7C20_08710 [QZY15322.1]; K7C20_28015 [QZY20820.1]; K7C20_08310 [QZY20413.1]
GH16 (1): K7C20_08320 [QZY20414.1]
GH18 (4): K7C20_13355 [QZY16122.1]; K7C20_33365 (fragment) [QZY19510.1]; K7C20_20315 [QZY17304.1]; K7C20_23745 [QZY17883.1]
GH18+CBM5 (1): K7C20_35580 [QZY19892.1]
GH19 (1): K7C20_01725 [QZY14124.1]
GH20 (3): K7C20_14005 [QZY16230.1]; K7C20_13305 [QZY16114.1]; K7C20_23120 [QZY17773.1]
GH23 (1): K7C20_21285 [QZY17464.1]
GH25 (5): K7C20_00315 [QZY13898.1]; K7C20_02545 [QZY14251.1]; K7C20_25120 [QZY18118.1]; K7C20_33555 [QZY19542.1]; K7C20_25780 [QZY18235.1]
GH27 (1): K7C20_04635 [QZY14626.1]
GH27+CBM51 (1): K7C20_05585 [QZY14783.1]
GH29 (2): K7C20_31400 [QZY19175.1]; K7C20_12850 [QZY20507.1]
GH30 (1): K7C20_31305 [QZY19159.1]
GH31 (1): K7C20_04345 [QZY14573.1]
GH31+CBM51 (1): K7C20_07195 [QZY15059.1]
GH33 (1): K7C20_30445 [QZY19020.1]
GH35 (2): K7C20_09475 [QZY15456.1]; K7C20_02125 [QZY20299.1]
GH36 (1): K7C20_31425 [QZY19180.1]
GH38 (2): K7C20_29160 [QZY18812.1]; K7C20_33510 [QZY19536.1]
GH42 (1): K7C20_15300 [QZY16448.1]
GH46 (1): K7C20_29360 [QZY18847.1]
GH55 (1): K7C20_01585 [QZY14098.1]
GH64 (1): K7C20_08315 [QZY15259.1]
GH65 (1): K7C20_03145 [QZY14361.1]
GH65+CBM32 (1): K7C20_13210 [QZY16097.1]
GH77 (1): K7C20_12855 (MalQ) [QZY16039.1]
GH84+CBM32 (2): K7C20_12865 [QZY16041.1]; K7C20_29440 [QZY18862.1]
GH85 (1): K7C20_33515 [QZY19537.1]
GH89+CBM108 (1): K7C20_10520 [QZY15644.1]
GH92 (2): K7C20_31495 [QZY19192.1]; K7C20_28425 [QZY18691.1]
GH101 (1): K7C20_09480 [QZY15457.1]
GH105 (1): K7C20_31415 [QZY19178.1]
GH109 (1): K7C20_32040 [QZY19285.1]
GH114 (1): K7C20_01370 [QZY20280.1]
GH154 (1): K7C20_16355 [QZY16629.1]
GH171 (1): K7C20_07430 [QZY15102.1]
GH176 (1): K7C20_27480 [QZY20807.1]
GH178 (1): K7C20_11120 [QZY15745.1]
GH184 (2): K7C20_07675 [QZY15143.1]; K7C20_24255 [QZY17973.1]
GHnc (6): K7C20_09370 [QZY15438.1]; K7C20_08520 [QZY15287.1]; K7C20_33570 [QZY19545.1]; K7C20_35415 (fragment) [QZY19865.1]; K7C20_33560 [QZY19543.1]; K7C20_23850 [QZY17903.1]
GHnc+CBM50 (5): K7C20_15115 [QZY16417.1]; K7C20_08210 [QZY15241.1]; K7C20_15110 [QZY16416.1]; K7C20_18220 [QZY16946.1]; K7C20_34720 [QZY19746.1]
GT1 (6): K7C20_15550 [QZY16493.1]; K7C20_02025 [QZY14165.1]; K7C20_31800 [QZY20908.1]; K7C20_32540 [QZY19367.1]; K7C20_16170 [QZY20581.1]; K7C20_35465 [QZY19874.1]
GT2 (14): K7C20_14250 (fragment) [QZY16270.1]; K7C20_14550 [QZY16322.1]; K7C20_14285 [QZY16275.1]; K7C20_33400 [QZY19516.1]; K7C20_14275 [QZY20544.1]; K7C20_23195 [QZY17787.1]; K7C20_13570 [QZY20525.1]; K7C20_05405 [QZY20357.1]; K7C20_19895 [QZY17234.1]; K7C20_20405 [QZY17317.1]; K7C20_29080 [QZY18798.1]; K7C20_28935 [QZY20842.1]; K7C20_14255 [QZY20543.1]; K7C20_14830 [QZY20552.1]
GT4 (17): K7C20_06375 [QZY14919.1]; K7C20_04505 [QZY14601.1]; K7C20_14835 [QZY16370.1]; K7C20_04500 [QZY14600.1]; K7C20_18170 [QZY16938.1]; K7C20_08205 [QZY15240.1]; K7C20_10135 [QZY15575.1]; K7C20_11130 [QZY15747.1]; K7C20_03875 [QZY14496.1]; K7C20_13405 [QZY16132.1]; K7C20_08335 [QZY15262.1]; K7C20_13390 [QZY16129.1]; K7C20_34970 [QZY20974.1]; K7C20_21635 (MshA) [QZY17524.1]; K7C20_25785 [QZY18236.1]; K7C20_34975 [QZY20975.1]; K7C20_24440 [QZY18006.1]
GT20 (1): K7C20_21985 [QZY17585.1]
GT28 (2): K7C20_09885 (MurG) [QZY15531.1]; K7C20_25575 [QZY18198.1]
GT39 (1): K7C20_15420 [QZY16471.1]
GT51 (5): K7C20_13715 [QZY16179.1]; K7C20_19145 [QZY20637.1]; K7C20_24705 [QZY18048.1]; K7C20_23915 [QZY17916.1]; K7C20_20435 [QZY17322.1]
GT81 (1): K7C20_21995 [QZY17587.1]
GT87 (3): K7C20_12495 [QZY15977.1]; K7C20_18160 [QZY16936.1]; K7C20_22105 (fragment) [QZY20701.1]
GT119 (5): K7C20_09890 (FtsW) [QZY15532.1]; K7C20_12640 (RodA) [QZY16003.1]; K7C20_18900 [QZY17067.1]; K7C20_16375 [QZY20588.1]; K7C20_25205 [QZY20776.1]
GTnc (4): K7C20_14490 [QZY16311.1]; K7C20_08175 [QZY15234.1]; K7C20_11810 [QZY15866.1]; K7C20_30960 [QZY20892.1]
PL8 (1): K7C20_26190 [QZY18305.1]
CE4 (2): K7C20_18540 [QZY17002.1]; K7C20_29875 [QZY18924.1]
CE7 (1): K7C20_31880 [QZY19259.1]
CE9 (1): K7C20_21955 (NagA) [QZY17579.1]
CE14 (3): K7C20_01795 [QZY14135.1]; K7C20_24190 (MshB) [QZY17961.1]; K7C20_23610 (McA) [QZY17856.1]
AA10 (4): K7C20_08040 [QZY15209.1]; K7C20_13550 [QZY16156.1]; K7C20_32995 [QZY19447.1]; K7C20_36175 [QZY19994.1]
CBM6 (1): K7C20_30500 [QZY19028.1]
CBM13 (2): K7C20_17975 [QZY16907.1]; K7C20_37355 (fragment) [QZY20180.1]
CBM35 (1): K7C20_21945 [QZY17577.1]
CBM48+GH13 (5): K7C20_25725 (GlgX) [QZY18226.1]; K7C20_25675 (GlgB) [QZY18218.1]; K7C20_28695 (GlgX) [QZY18739.1]; K7C20_10545 (PulA) [QZY20459.1]; K7C20_28660 (TreZ) [QZY18733.1]
CBM51 (1): K7C20_28635 [QZY18728.1]
CBMnc (1): K7C20_37845 [QZY21026.1]